# Folate biosynthesis - Methylomarinovum caldicuralii
KEGG pathway mcau00790
Organism: Methylomarinovum caldicuralii (Prokaryotes > Bacteria > other Gammaproteobacteria > Methylomarinovum)
Derived from the reference map by orthology, which does not show that the pathway is active here.
Class: Metabolism > Metabolism of cofactors and vitamins

[Tetrahydrofolate biosynthesis, GTP => THF (module M00126, complete in this genome)]
1. GTP => Formamidopyrimidine nucleoside triphosphate. GTP + H2O <=> Formamidopyrimidine nucleoside triphosphate (R00428, EC 3.5.4.16). Catalysed by GTP cyclohydrolase IA: MIT9_P1771; GTP cyclohydrolase IB: MIT9_P1582.
2. Formamidopyrimidine nucleoside triphosphate => 2,5-Diaminopyrimidine nucleoside triphosphate. Formamidopyrimidine nucleoside triphosphate + H2O <=> 2,5-Diaminopyrimidine nucleoside triphosphate + Formate (R05046, EC 3.5.4.16). Catalysed by GTP cyclohydrolase IA: MIT9_P1771; GTP cyclohydrolase IB: MIT9_P1582.
3. 2,5-Diaminopyrimidine nucleoside triphosphate <=> 2,5-Diamino-6-(5'-triphosphoryl-3',4'-trihydroxy-2'-oxopentyl)-amino-4-oxopyrimidine (R05048, EC 3.5.4.16). Catalysed by GTP cyclohydrolase IA: MIT9_P1771; GTP cyclohydrolase IB: MIT9_P1582.
4. 2,5-Diamino-6-(5'-triphosphoryl-3',4'-trihydroxy-2'-oxopentyl)-amino-4-oxopyrimidine => 7,8-Dihydroneopterin 3'-triphosphate. 7,8-Dihydroneopterin 3'-triphosphate + H2O <=> 2,5-Diamino-6-(5'-triphosphoryl-3',4'-trihydroxy-2'-oxopentyl)-amino-4-oxopyrimidine (R04639, EC 3.5.4.16). Catalysed by GTP cyclohydrolase IA: MIT9_P1771; GTP cyclohydrolase IB: MIT9_P1582.
5. 7,8-Dihydroneopterin 3'-triphosphate => Dihydroneopterin phosphate. Reaction R04638. No gene is listed for this step.
6. Dihydroneopterin phosphate => 7,8-Dihydroneopterin. Reaction R04621. No gene is listed for this step.
- Alternative to steps 5-6: 7,8-Dihydroneopterin 3'-triphosphate => 7,8-Dihydroneopterin. 7,8-Dihydroneopterin 3'-triphosphate + 3 H2O <=> 7,8-Dihydroneopterin + 3 Orthophosphate (R04620, EC 3.1.3.1). Catalysed by alkaline phosphatase: MIT9_P0197; alkaline phosphatase D: MIT9_P0206.
7. 7,8-Dihydroneopterin => 6-(Hydroxymethyl)-7,8-dihydropterin. 7,8-Dihydroneopterin <=> Glycolaldehyde + 6-(Hydroxymethyl)-7,8-dihydropterin (R03504, EC 4.1.2.25). Catalysed by 7,8-dihydroneopterin aldolase/epimerase/oxygenase: MIT9_P1936.
8. 6-(Hydroxymethyl)-7,8-dihydropterin => 6-Hydroxymethyl-7,8-dihydropterin diphosphate. ATP + 6-(Hydroxymethyl)-7,8-dihydropterin <=> AMP + 6-Hydroxymethyl-7,8-dihydropterin diphosphate (R03503, EC 2.7.6.3). Catalysed by 2-amino-4-hydroxy-6-hydroxymethyldihydropteridine diphosphokinase: MIT9_P2037, MIT9_P1937.
9. From the product of step 7: 6-(Hydroxymethyl)-7,8-dihydropterin => Dihydropteroate. 6-(Hydroxymethyl)-7,8-dihydropterin + 4-Aminobenzoate <=> Dihydropteroate + H2O (R03066, EC 2.5.1.15). Catalysed by dihydropteroate synthase: MIT9_P1774.
10. From the product of step 8: 6-Hydroxymethyl-7,8-dihydropterin diphosphate => Dihydropteroate. 6-Hydroxymethyl-7,8-dihydropterin diphosphate + 4-Aminobenzoate <=> Diphosphate + Dihydropteroate (R03067, EC 2.5.1.15). Catalysed by dihydropteroate synthase: MIT9_P1774.
11. Dihydropteroate => Dihydrofolate. ATP + Dihydropteroate + L-Glutamate <=> ADP + Orthophosphate + Dihydrofolate (R02237, EC 6.3.2.12, 6.3.2.17). Catalysed by dihydrofolate synthase / folylpolyglutamate synthase: MIT9_P2596.
12. Dihydrofolate <=> Tetrahydrofolate. Tetrahydrofolate + NAD+ <=> Dihydrofolate + NADH + H+ (R00936, EC 1.5.1.3). Catalysed by dihydrofolate reductase: MIT9_P0582. Alternatively: Tetrahydrofolate + NADP+ <=> Dihydrofolate + NADPH + H+ (R00939, EC 1.5.1.3). Catalysed by dihydrofolate reductase: MIT9_P0582.

[PreQ1 biosynthesis, GTP => 7-Aminomethyl-7-deazaguanine (module M00988, complete in this genome)]
1. GTP => Formamidopyrimidine nucleoside triphosphate. Reaction R00428 (MIT9_P1771, MIT9_P1582), as in step 1 of module M00126.
2. Formamidopyrimidine nucleoside triphosphate => 2,5-Diaminopyrimidine nucleoside triphosphate. Reaction R05046 (MIT9_P1771, MIT9_P1582), as in step 2 of module M00126.
3. 2,5-Diaminopyrimidine nucleoside triphosphate => 2,5-Diamino-6-(5'-triphosphoryl-3',4'-trihydroxy-2'-oxopentyl)-amino-4-oxopyrimidine. Reaction R05048 (MIT9_P1771, MIT9_P1582), as in step 3 of module M00126.
4. 2,5-Diamino-6-(5'-triphosphoryl-3',4'-trihydroxy-2'-oxopentyl)-amino-4-oxopyrimidine => 7,8-Dihydroneopterin 3'-triphosphate. Reaction R04639 (MIT9_P1771, MIT9_P1582), as in step 4 of module M00126.
5. 7,8-Dihydroneopterin 3'-triphosphate => 6-Carboxy-5,6,7,8-tetrahydropterin. 7,8-Dihydroneopterin 3'-triphosphate + H2O <=> 6-Carboxy-5,6,7,8-tetrahydropterin + Acetaldehyde + Triphosphate (R09959, EC 4.1.2.50). Catalysed by 6-pyruvoyltetrahydropterin/6-carboxytetrahydropterin synthase: MIT9_P0854, MIT9_P1579.
6. 6-Carboxy-5,6,7,8-tetrahydropterin => 7-Carboxy-7-carbaguanine. 6-Carboxy-5,6,7,8-tetrahydropterin <=> 7-Carboxy-7-carbaguanine + Ammonia (R10002, EC 4.3.99.3). Catalysed by 7-carboxy-7-deazaguanine synthase: MIT9_P0843.
7. 7-Carboxy-7-carbaguanine => 7-Cyano-7-carbaguanine. 2 ATP + Ammonia + 7-Carboxy-7-carbaguanine <=> 2 AMP + 2 Diphosphate + 7-Cyano-7-carbaguanine (R09978, EC 6.3.4.20). Catalysed by 7-cyano-7-deazaguanine synthase: MIT9_P0845.
8. 7-Cyano-7-carbaguanine => 7-Aminomethyl-7-carbaguanine. 7-Aminomethyl-7-carbaguanine + 2 NADP+ <=> 7-Cyano-7-carbaguanine + 2 NADPH + 2 H+ (R07605, EC 1.7.1.13). Catalysed by 7-cyano-7-deazaguanine reductase: MIT9_P0794.

[Molybdenum cofactor biosynthesis, GTP => molybdenum cofactor (module M00880, complete in this genome)]
1. GTP => (8S)-3',8-Cyclo-7,8-dihydroguanosine 5'-triphosphate. GTP + S-Adenosyl-L-methionine + Reduced acceptor <=> (8S)-3',8-Cyclo-7,8-dihydroguanosine 5'-triphosphate + 5'-Deoxyadenosine + L-Methionine + Acceptor (R09394, EC 4.1.99.22). Catalysed by GTP 3',8-cyclase: MIT9_P0990.
2. (8S)-3',8-Cyclo-7,8-dihydroguanosine 5'-triphosphate => Precursor Z. (8S)-3',8-Cyclo-7,8-dihydroguanosine 5'-triphosphate + H2O <=> Precursor Z + Diphosphate (R11372, EC 4.6.1.17). Catalysed by cyclic pyranopterin monophosphate synthase: MIT9_P0943.
3. Precursor Z => Molybdopterin. Precursor Z + 2 Thiocarboxy-[sulfur-carrier protein] <=> Molybdopterin + 2 Sulfur-carrier protein (R09395, EC 2.8.1.12). Catalysed by molybdopterin synthase catalytic subunit: MIT9_P0945.
4. Molybdopterin => Adenylated molybdopterin. ATP + Molybdopterin <=> Diphosphate + Adenylated molybdopterin (R09726, EC 2.7.7.75). Catalysed by molybdopterin adenylyltransferase: MIT9_P0025.
5. Adenylated molybdopterin => Molybdoenzyme molybdenum cofactor. Adenylated molybdopterin + Molybdate <=> Molybdoenzyme molybdenum cofactor + AMP + H2O (R09735, EC 2.10.1.1). Catalysed by molybdopterin molybdotransferase: MIT9_P2237, MIT9_P1422.

[Further reactions]
- GTP => 2,5-Diamino-6-(5-phospho-D-ribosylamino)pyrimidin-4(3H)-one. GTP + 4 H2O <=> Formate + 2,5-Diamino-6-(5-phospho-D-ribosylamino)pyrimidin-4(3H)-one + 2 Orthophosphate (R00425, EC 3.5.4.25). Catalysed by 3,4-dihydroxy 2-butanone 4-phosphate synthase / GTP cyclohydrolase II: MIT9_P1392.
- 7,8-Dihydroneopterin 3'-triphosphate => 6-Pyruvoyltetrahydropterin. 7,8-Dihydroneopterin 3'-triphosphate <=> 6-Pyruvoyltetrahydropterin + Triphosphate (R04286, EC 4.2.3.12). Catalysed by 6-pyruvoyltetrahydropterin/6-carboxytetrahydropterin synthase: MIT9_P0854, MIT9_P1579.
- 7,8-Dihydroneopterin => 7,8-Dihydroxanthopterin. 7,8-Dihydroneopterin + Oxygen <=> 7,8-Dihydroxanthopterin + Formate + Glycolaldehyde (R11037, EC 1.13.11.81). Catalysed by 7,8-dihydroneopterin aldolase/epimerase/oxygenase: MIT9_P1936.
- 7,8-Dihydroneopterin <=> 7,8-Dihydromonapterin (R11073, EC 5.1.99.8). Catalysed by 7,8-dihydroneopterin aldolase/epimerase/oxygenase: MIT9_P1936.
- Dihydrofolate <=> Folate. Dihydrofolate + NAD+ <=> Folate + NADH + H+ (R02235, EC 1.5.1.3). Catalysed by dihydrofolate reductase: MIT9_P0582.
- Folate => Tetrahydrofolate. Tetrahydrofolate + 2 NAD+ <=> Folate + 2 NADH + 2 H+ (R00937, EC 1.5.1.3). Catalysed by dihydrofolate reductase: MIT9_P0582.
- Tetrahydrofolate <=> THF-L-glutamate. ATP + Tetrahydrofolate + L-Glutamate <=> ADP + Orthophosphate + THF-L-glutamate (R00942, EC 6.3.2.17). Catalysed by dihydrofolate synthase / folylpolyglutamate synthase: MIT9_P2596.
- Folate => Tetrahydrofolate. Tetrahydrofolate + 2 NADP+ <=> Folate + 2 NADPH + 2 H+ (R00940, EC 1.5.1.3). Catalysed by dihydrofolate reductase: MIT9_P0582.
- Dihydrofolate <=> Folate. Dihydrofolate + NADP+ <=> Folate + NADPH + H+ (R02236, EC 1.5.1.3). Catalysed by dihydrofolate reductase: MIT9_P0582.
- 4a-Hydroxytetrahydrobiopterin => Dihydrobiopterin. 4a-Hydroxytetrahydrobiopterin <=> Dihydrobiopterin + H2O (R04734, EC 4.2.1.96). Catalysed by 4a-hydroxytetrahydrobiopterin dehydratase: MIT9_P1773.
- 7,8-Dihydrobiopterin => Tetrahydrobiopterin. Tetrahydrobiopterin + NADP+ <=> 7,8-Dihydrobiopterin + NADPH + H+ (R11765, EC 1.5.1.3, 1.5.1.33). Catalysed by dihydrofolate reductase: MIT9_P0582; pteridine reductase: MIT9_P1938.
- Molybdoenzyme molybdenum cofactor => Guanylyl molybdenum cofactor. Molybdoenzyme molybdenum cofactor + GTP <=> Guanylyl molybdenum cofactor + Diphosphate (R11581, EC 2.7.7.77). Catalysed by molybdenum cofactor guanylyltransferase: MIT9_P1091.
- Chorismate => 4-Amino-4-deoxychorismate. Chorismate + L-Glutamine <=> 4-Amino-4-deoxychorismate + L-Glutamate (R01716, EC 2.6.1.85). Catalysed by para-aminobenzoate synthetase component I: MIT9_P1448.
- 4-Amino-4-deoxychorismate => 4-Aminobenzoate. 4-Amino-4-deoxychorismate <=> 4-Aminobenzoate + Pyruvate (R05553, EC 4.1.3.38). Catalysed by 4-amino-4-deoxychorismate lyase: MIT9_P1860.
- Biopterin => Tetrahydrobiopterin. Tetrahydrobiopterin + 2 NADP+ <=> Biopterin + 2 NADPH + 2 H+ (R01812, EC 1.5.1.33). Catalysed by pteridine reductase: MIT9_P1938.
- 5,6,7,8-Tetrahydromethanopterin => Tetrahydrosarcinapterin. ATP + 5,6,7,8-Tetrahydromethanopterin + L-Glutamate <=> ADP + Orthophosphate + Tetrahydrosarcinapterin (R09594, EC 6.3.2.33). Catalysed by tetrahydromethanopterin:alpha-L-glutamate ligase: MIT9_P1442.
- 5-Phospho-alpha-D-ribose 1-diphosphate + 4-Hydroxybenzoate => 4-(beta-D-Ribofuranosyl)phenol 5'-phosphate. 5-Phospho-alpha-D-ribose 1-diphosphate + 4-Hydroxybenzoate <=> 4-(beta-D-Ribofuranosyl)phenol 5'-phosphate + CO2 + Diphosphate (R11102, EC 2.4.2.54). Catalysed by beta-ribofuranosylaminobenzene 5'-phosphate synthase: MIT9_P1439.
- Biopterin => 7,8-Dihydrobiopterin. 7,8-Dihydrobiopterin + NADP+ <=> Biopterin + NADPH + H+ (R12644, EC 1.5.1.33). Catalysed by pteridine reductase: MIT9_P1938.
- THF-polyglutamate <=> THF-polyglutamate. ATP + THF-polyglutamate(n) + L-Glutamate <=> ADP + Orthophosphate + THF-polyglutamate(n+1) (R04241, EC 6.3.2.17). Catalysed by dihydrofolate synthase / folylpolyglutamate synthase: MIT9_P2596.

[Modules complete in this genome]
- Tetrahydrofolate biosynthesis, GTP => THF (M00126)
- Molybdenum cofactor biosynthesis, GTP => molybdenum cofactor (M00880)
- PreQ1 biosynthesis, GTP => 7-Aminomethyl-7-deazaguanine (M00988)
